EMBL GEMs Thermodesulforhabdus norvegica DSM 9990: Nucleotide Metabolism
Organism: Thermodesulforhabdus norvegica DSM 9990
4 reactions and 4 genes.
The model file names no subsystems; reactions are grouped by the subsystem or pathway that their identifiers have in BiGG, VMH, KEGG or MetaCyc, so a group may be only a fragment of its pathway.

- AMP + Inorganic triphosphate <=> ADP + Diphosphate in the cytosol. Adenylate kinase (Inorganic triphosphate) (EC 2.7.4.3), encoded by WP_093396036.1.
- CMP + H+ + H2O => Ammonium + UMP in the cytosol. CMP deaminase (EC 3.5.4.12), encoded by WP_093393990.1.
- ATP + Ammonium + UTP => ADP + CTP + 2 H+ + Phosphate in the cytosol. CTP synthase  NH3 (EC 6.3.4.2), encoded by WP_093395946.1.
- H+ + H2O + 5-Methylcytosine <=> Ammonium + Thymine in the cytosol. 5-Methylcytosine aminohydrolase (EC 3.5.4.1), encoded by WP_093394708.1.